# Enzyme classification > EC_4 lyases > EC_4.3 carbon-nitrogen lyase

Organism: Triticum dicoccoides
Source: MapMan bin assignment (PLAZA 5.0)

Genes assigned to this bin (35):
LOC119299517, TRIDC5BG033490, TRIDC2AG028010, LOC119358838, LOC119353812, TRIDC5AG022190, LOC119289673, TRIDC4AG060730, TRIDC3AG038470, TRIDC3BG043510, TRIDC2BG040930, TRIDC7AG009310, TRIDC3AG044890, LOC119336873, TRIDC3BG080700, LOC119336787, TRIDC7AG016730, LOC119303154, LOC119309221, LOC119337200, TRIDC5BG023730, TRIDC5BG070670, LOC119273544, TRIDC3BG083420, TRIDC2AG008670,
LOC119367133, TRIDC1BG036280, LOC119311834, TRIDC2AG036860, TRIDC5AG031910, LOC119306890, LOC119274486, TRIDC2BG010440, LOC119293750, LOC119288732

Identifier: 50.4.3
Parent bin: Enzyme classification > EC_4 lyases
